Ribosome biogenesis in eukaryotes - Vibrio rotiferianus
KEGG pathway vro03008
Organism: Vibrio rotiferianus (Prokaryotes > Bacteria > other Gammaproteobacteria > Vibrio)
Projected from a reference pathway through KEGG orthologs, so not all of it need apply to this organism.
Class: Genetic Information Processing > Translation

## Genes
BSZ04_10605: ribonuclease III [K03685; EC 3.1.26.3]
BSZ04_09210: oligoribonuclease [K13288; EC 3.1.-.-]
